# RNA processing > RNA modification > tRNA methylation > TRM9-TRM112 tRNA uridine-methyltransferase complex > component TRM9

Organism: Triticum dicoccoides
Source: MapMan bin assignment (PLAZA 5.0)

Genes assigned to this bin (2):
- LOC119317833 (tRNA (carboxymethyluridine(34)-5-O)-methyltransferase-like)
- LOC119324975 (tRNA (carboxymethyluridine(34)-5-O)-methyltransferase-like)

Identifier: 16.5.7.4.1
Parent bin: RNA processing > RNA modification > tRNA methylation > TRM9-TRM112 tRNA uridine-methyltransferase complex
